L-histidine degradation into L-glutamate in Streptomyces venezuelae

Class: Amino-acid degradation. Proteins placed by automatic annotation (unreviewed entries).

Sub-pathway: N-formimidoyl-L-glutamate from L-histidine
Step 1 of 3: histidine ammonia-lyase (EC 4.3.1.3). Genes: hutH (DEJ47_23865, A0A5P2BF75)
  L-histidine = trans-urocanate + NH4(+) [RHEA:21232]
Step 2 of 3: urocanate hydratase (EC 4.2.1.49). Genes: hutU (DEJ47_15355, A0A5P2BD21)
  4-imidazolone-5-propanoate = trans-urocanate + H2O [RHEA:13101]
Step 3 of 3: imidazolonepropionase (EC 3.5.2.7). Genes: hutI (DEJ47_15340, A0A5P2BC40)
  4-imidazolone-5-propanoate + H2O = N-formimidoyl-L-glutamate [RHEA:23660]
